# Glutathione metabolism - Micromonospora tulbaghiae
KEGG pathway mtua00480
Organism: Micromonospora tulbaghiae (Prokaryotes > Bacteria > Actinomycetota > Micromonospora)
Projected from a reference pathway through KEGG orthologs, so not all of it need apply to this organism.
Class: Metabolism > Metabolism of other amino acids

## Reactions
- L-Glutamate => gamma-L-Glutamyl-L-cysteine. ATP + L-Glutamate + L-Cysteine <=> ADP + Orthophosphate + gamma-L-Glutamyl-L-cysteine (R00894, EC 6.3.2.2). Catalysed by glutamate---cysteine ligase: egtA (CSH63_08005); glutamate---cysteine ligase / carboxylate-amine ligase: CSH63_11705, CSH63_31440.
- 5-Oxoproline => L-Glutamate. ATP + 5-Oxoproline + 2 H2O <=> ADP + Orthophosphate + L-Glutamate (R00251, EC 3.5.2.9). Catalysed by 5-oxoprolinase (ATP-hydrolysing) subunit A: CSH63_25295.
- Glutathione => Glutathione disulfide. Hydrogen peroxide + 2 Glutathione <=> Glutathione disulfide + 2 H2O (R00274, EC 1.11.1.9). Catalysed by glutathione peroxidase: CSH63_02105.
- Glutathione => Cys-Gly + L-Glutamate. Glutathione + H2O <=> Cys-Gly + L-Glutamate (R00494, EC 3.4.19.13). Catalysed by gamma-glutamyltranspeptidase / glutathione hydrolase: CSH63_09650.
- Cys-Gly => Glycine + L-Cysteine. Cys-Gly + H2O <=> L-Cysteine + Glycine (R00899, EC 3.4.11.1, 3.4.11.2). Catalysed by leucyl aminopeptidase: CSH63_01695, CSH63_21175; aminopeptidase N: pepN (CSH63_00125), pepN (CSH63_33440).
- Glutathione + L-Amino acid => (5-L-Glutamyl)-L-amino acid + Cys-Gly. Glutathione + L-Amino acid <=> Cys-Gly + (5-L-Glutamyl)-L-amino acid (R01262, EC 2.3.2.2). Catalysed by gamma-glutamyltranspeptidase / glutathione hydrolase: CSH63_09650.
- R-S-Glutathione => R-S-Cysteinylglycine + L-Glutamate. R-S-Glutathione + H2O <=> R-S-Cysteinylglycine + L-Glutamate (R03916, EC 2.3.2.2). Catalysed by gamma-glutamyltranspeptidase / glutathione hydrolase: CSH63_09650.
- R-S-Cysteinylglycine => S-Substituted L-cysteine + Glycine. R-S-Cysteinylglycine + H2O <=> S-Substituted L-cysteine + Glycine (R04951, EC 3.4.11.1, 3.4.11.2). Catalysed by leucyl aminopeptidase: CSH63_01695, CSH63_21175; aminopeptidase N: pepN.
- NADP+ => NADPH. Isocitrate + NADP+ <=> 2-Oxoglutarate + CO2 + NADPH + H+ (R00267, EC 1.1.1.42). Catalysed by isocitrate dehydrogenase: CSH63_30580.
- NADP+ => NADPH. 6-Phospho-D-gluconate + NADP+ <=> D-Ribulose 5-phosphate + CO2 + NADPH + H+ (R01528, EC 1.1.1.44). Catalysed by 6-phosphogluconate dehydrogenase: CSH63_00325, gnd (CSH63_26125).
- NADP+ => NADPH. beta-D-Glucose 6-phosphate + NADP+ <=> D-Glucono-1,5-lactone 6-phosphate + NADPH + H+ (R02736, EC 1.1.1.363, 1.1.1.49). Catalysed by glucose-6-phosphate 1-dehydrogenase: CSH63_03005.
- Putrescine => Spermidine. S-Adenosylmethioninamine + Putrescine <=> 5'-Methylthioadenosine + Spermidine (R01920, EC 2.5.1.16). Catalysed by spermidine synthase: CSH63_25155.
- Cadaverine => Aminopropylcadaverine. S-Adenosylmethioninamine + Cadaverine <=> 5'-Methylthioadenosine + Aminopropylcadaverine (R08359, EC 2.5.1.16). Catalysed by spermidine synthase: CSH63_25155.
